Pathway: Lysine biosynthesis - Aliarcobacter faecis
KEGG pathway afc00300
Organism: Aliarcobacter faecis (Prokaryotes > Bacteria > Campylobacterota > Aliarcobacter)
Genes are placed on KEGG's reference pathway by orthology. The organism may not use every step.
Class: Metabolism > Amino acid metabolism

[Lysine biosynthesis, DAP dehydrogenase pathway, aspartate => lysine (module M00526, complete in this genome)]
1) L-Aspartate => 4-Phospho-L-aspartate. ATP + L-Aspartate <=> ADP + 4-Phospho-L-aspartate (R00480, EC 2.7.2.4). Catalysed by aspartate kinase: lysC (AFAEC_1146).
2) 4-Phospho-L-aspartate => L-Aspartate 4-semialdehyde. L-Aspartate 4-semialdehyde + Orthophosphate + NADP+ <=> 4-Phospho-L-aspartate + NADPH + H+ (R02291, EC 1.2.1.11). Catalysed by aspartate-semialdehyde dehydrogenase: asd (AFAEC_0493).
3) L-Aspartate 4-semialdehyde => (2S,4S)-4-Hydroxy-2,3,4,5-tetrahydrodipicolinate. L-Aspartate 4-semialdehyde + Pyruvate <=> (2S,4S)-4-Hydroxy-2,3,4,5-tetrahydrodipicolinate + H2O (R10147, EC 4.3.3.7). Catalysed by 4-hydroxy-tetrahydrodipicolinate synthase: dapA (AFAEC_1435).
4) (2S,4S)-4-Hydroxy-2,3,4,5-tetrahydrodipicolinate => 2,3,4,5-Tetrahydrodipicolinate. 2,3,4,5-Tetrahydrodipicolinate + NAD+ + H2O <=> (2S,4S)-4-Hydroxy-2,3,4,5-tetrahydrodipicolinate + NADH + H+ (R04198, EC 1.17.1.8). Catalysed by 4-hydroxy-tetrahydrodipicolinate reductase: dapB (AFAEC_0225). Alternatively: 2,3,4,5-Tetrahydrodipicolinate + NADP+ + H2O <=> (2S,4S)-4-Hydroxy-2,3,4,5-tetrahydrodipicolinate + NADPH + H+ (R04199, EC 1.17.1.8). Catalysed by 4-hydroxy-tetrahydrodipicolinate reductase: dapB.
5) 2,3,4,5-Tetrahydrodipicolinate => L-2-Amino-6-oxoheptanedioate. L-2-Amino-6-oxoheptanedioate <=> 2,3,4,5-Tetrahydrodipicolinate + H2O (R04336). Non-enzymatic.
6) L-2-Amino-6-oxoheptanedioate <=> meso-2,6-Diaminoheptanedioate. meso-2,6-Diaminoheptanedioate + NADP+ + H2O <=> L-2-Amino-6-oxoheptanedioate + Ammonia + NADPH + H+ (R02755, EC 1.4.1.16). Catalysed by diaminopimelate dehydrogenase: ddh (AFAEC_1025).
7) meso-2,6-Diaminoheptanedioate => L-Lysine. meso-2,6-Diaminoheptanedioate <=> L-Lysine + CO2 (R00451, EC 4.1.1.20). Catalysed by diaminopimelate decarboxylase: lysA (AFAEC_0211).

[Lysine biosynthesis, succinyl-DAP pathway, aspartate => lysine (module M00016, partly present)]
1) L-Aspartate => 4-Phospho-L-aspartate. Reaction R00480 (lysC), as in step 1 of module M00526.
2) 4-Phospho-L-aspartate => L-Aspartate 4-semialdehyde. Reaction R02291 (asd), as in step 2 of module M00526.
3) L-Aspartate 4-semialdehyde => (2S,4S)-4-Hydroxy-2,3,4,5-tetrahydrodipicolinate. Reaction R10147 (dapA), as in step 3 of module M00526.
4) (2S,4S)-4-Hydroxy-2,3,4,5-tetrahydrodipicolinate => 2,3,4,5-Tetrahydrodipicolinate. Reaction R04198 (dapB), as in step 4 of module M00526. Alternatively: Reaction R04199 (dapB), as in step 4 of module M00526.
5) 2,3,4,5-Tetrahydrodipicolinate => N-Succinyl-2-L-amino-6-oxoheptanedioate. Succinyl-CoA + 2,3,4,5-Tetrahydrodipicolinate + H2O <=> CoA + N-Succinyl-2-L-amino-6-oxoheptanedioate (R04365, EC 2.3.1.117). Catalysed by 2,3,4,5-tetrahydropyridine-2,6-dicarboxylate N-succinyltransferase: AFAEC_0877.
6) N-Succinyl-2-L-amino-6-oxoheptanedioate <=> N-Succinyl-LL-2,6-diaminoheptanedioate. N-Succinyl-LL-2,6-diaminoheptanedioate + 2-Oxoglutarate <=> N-Succinyl-2-L-amino-6-oxoheptanedioate + L-Glutamate (R04475, EC 2.6.1.17). Catalysed by acetylornithine/N-succinyldiaminopimelate aminotransferase: argDII (AFAEC_0883), argD (AFAEC_2009).
7) N-Succinyl-LL-2,6-diaminoheptanedioate => LL-2,6-Diaminoheptanedioate. Reaction R02734. No gene is listed for this step.
8) LL-2,6-Diaminoheptanedioate <=> meso-2,6-Diaminoheptanedioate. Reaction R02735. No gene is listed for this step.
9) meso-2,6-Diaminoheptanedioate => L-Lysine. Reaction R00451 (lysA), as in step 7 of module M00526.

[Further reactions]
* 2-Oxoadipate <=> L-2-Aminoadipate. L-2-Aminoadipate + 2-Oxoglutarate <=> 2-Oxoadipate + L-Glutamate (R01939, EC 2.6.1.39). Catalysed by 2-aminoadipate transaminase: AFAEC_0273.
* meso-2,6-Diaminoheptanedioate => UDP-N-acetylmuramoyl-L-alanyl-gamma-D-glutamyl-meso-2,6-diaminopimelate. ATP + UDP-N-acetylmuramoyl-L-alanyl-D-glutamate + meso-2,6-Diaminoheptanedioate <=> ADP + Orthophosphate + UDP-N-acetylmuramoyl-L-alanyl-gamma-D-glutamyl-meso-2,6-diaminopimelate (R02788, EC 6.3.2.13). Catalysed by UDP-N-acetylmuramoyl-L-alanyl-D-glutamate--2,6-diaminopimelate ligase: murE (AFAEC_0674).
* UDP-N-acetylmuramoyl-L-alanyl-gamma-D-glutamyl-meso-2,6-diaminopimelate => UDP-N-acetylmuramoyl-L-alanyl-D-glutamyl-6-carboxy-L-lysyl-D-alanyl-D-alanine. ATP + UDP-N-acetylmuramoyl-L-alanyl-gamma-D-glutamyl-meso-2,6-diaminopimelate + D-Alanyl-D-alanine <=> ADP + Orthophosphate + UDP-N-acetylmuramoyl-L-alanyl-D-glutamyl-6-carboxy-L-lysyl-D-alanyl-D-alanine (R04617, EC 6.3.2.10). Catalysed by UDP-N-acetylmuramoyl-tripeptide--D-alanyl-D-alanine ligase: murF (AFAEC_1511).
* L-Homoserine <=> L-Aspartate 4-semialdehyde. L-Homoserine + NAD+ <=> L-Aspartate 4-semialdehyde + NADH + H+ (R01773, EC 1.1.1.3). Catalysed by homoserine dehydrogenase: hom (AFAEC_2154).
* L-Homoserine <=> L-Aspartate 4-semialdehyde. L-Homoserine + NADP+ <=> L-Aspartate 4-semialdehyde + NADPH + H+ (R01775, EC 1.1.1.3). Catalysed by homoserine dehydrogenase: hom.

[Modules complete in this genome]
* Lysine biosynthesis, DAP dehydrogenase pathway, aspartate => lysine (M00526)
